Glycerol degradation via glycerol kinase pathway in Leptosomus discolor

Class: Polyol metabolism. Proteins placed by automatic annotation (unreviewed entries).

Other members. Genes: N330_05663 (A0A091P5N3), N330_08670 (A0A091PEF7)
